Organism: Juglans regia. Proteins placed by automatic annotation (unreviewed entries).

Other members. Genes: LOC108980326 (A0A2I4DHW6), LOC108984433 (A0A2I4DXQ3), LOC108993226 (A0A2I4EW30), LOC108996478 (A0A2I4F8I1), LOC109000368 (A0A2I4FM92), LOC109001053 (A0A2I4FQ01), LOC109001663 (A0A2I4FSE7), LOC109010983 (A0A2I4GUE0), LOC109011130 (A0A2I4GV26), LOC109012096 (A0A2I4GZ08), LOC109012297 (A0A2I4GZP8), LOC109019781 (A0A2I4HNF6), LOC109020158 (A0A2I4HPP7), LOC108992871 (A0A6P9DWL6), LOC109018462 (A0A6P9E9H1), LOC109011231 (A0A6P9E9V8), LOC108982622 (A0A6P9EI51)

Pathway: glycosylphosphatidylinositol-anchor biosynthesis (glycolipid biosynthesis) in Juglans regia.
